Pathway: Pantothenate and CoA biosynthesis - Desmodus rotundus (common vampire bat)
KEGG pathway dro00770
Organism: Desmodus rotundus (common vampire bat) (Eukaryotes > Animals > Mammals > Chiroptera)
Projected from a reference pathway through KEGG orthologs, so not all of it need apply to this organism.
Class: Metabolism > Metabolism of cofactors and vitamins

Coenzyme A biosynthesis, pantothenate => CoA (module M00120, complete in this genome)
(1) Pantothenate => D-4'-Phosphopantothenate. ATP + Pantothenate <=> ADP + D-4'-Phosphopantothenate (R03018, EC 2.7.1.33). Catalysed by type II pantothenate kinase: PANK2 (112303907), PANK1 (112307338), PANK3 (112319598).
(2) D-4'-Phosphopantothenate => (R)-4'-Phosphopantothenoyl-L-cysteine. ATP + D-4'-Phosphopantothenate + L-Cysteine <=> AMP + Diphosphate + (R)-4'-Phosphopantothenoyl-L-cysteine (R04230, EC 6.3.2.51). Catalysed by phosphopantothenate---cysteine ligase (ATP): PPCS (112299406).
(3) (R)-4'-Phosphopantothenoyl-L-cysteine => Pantetheine 4'-phosphate. (R)-4'-Phosphopantothenoyl-L-cysteine <=> Pantetheine 4'-phosphate + CO2 (R03269, EC 4.1.1.36). Catalysed by phosphopantothenoylcysteine decarboxylase: PPCDC (112301828).
(4) Pantetheine 4'-phosphate <=> Dephospho-CoA. ATP + Pantetheine 4'-phosphate <=> Diphosphate + Dephospho-CoA (R03035, EC 2.7.7.3). Catalysed by phosphopantetheine adenylyltransferase / dephospho-CoA kinase: COASY (112298565).
(5) Dephospho-CoA => CoA. ATP + Dephospho-CoA <=> ADP + CoA (R00130, EC 2.7.1.24). Catalysed by phosphopantetheine adenylyltransferase / dephospho-CoA kinase: COASY.

Pyrimidine degradation, uracil => beta-alanine, thymine => 3-aminoisobutanoate (module M00046, complete in this genome)
(1) Uracil <=> 5,6-Dihydrouracil. 5,6-Dihydrouracil + NADP+ <=> Uracil + NADPH + H+ (R00978, EC 1.3.1.2). Catalysed by dihydropyrimidine dehydrogenase (NADP+): DPYD (112313689).
(2) 5,6-Dihydrouracil => 3-Ureidopropionate. 5,6-Dihydrouracil + H2O <=> 3-Ureidopropionate (R02269, EC 3.5.2.2). Catalysed by dihydropyrimidinase: DPYS (112315738).
(3) 3-Ureidopropionate => beta-Alanine. 3-Ureidopropionate + H2O <=> beta-Alanine + CO2 + Ammonia (R00905, EC 3.5.1.6). Catalysed by beta-ureidopropionase: UPB1 (112310879).
(4) New starting compound: Thymine => (R)-5,6-Dihydrothymine. (R)-5,6-Dihydrothymine + NADP+ <=> Thymine + NADPH + H+ (R01415, EC 1.3.1.2). Catalysed by dihydropyrimidine dehydrogenase (NADP+): DPYD.
(5) (R)-5,6-Dihydrothymine => (R)-3-Ureidoisobutyrate. (R)-5,6-Dihydrothymine + H2O <=> (R)-3-Ureidoisobutyrate (R03055, EC 3.5.2.2). Catalysed by dihydropyrimidinase: DPYS.
(6) (R)-3-Ureidoisobutyrate => (R)-3-Amino-2-methylpropanoate. (R)-3-Ureidoisobutyrate + H2O <=> (R)-3-Amino-2-methylpropanoate + CO2 + Ammonia (R04666, EC 3.5.1.6). Catalysed by beta-ureidopropionase: UPB1.

Further reactions
- L-Valine <=> 3-Methyl-2-oxobutanoic acid. L-Valine + 2-Oxoglutarate <=> 3-Methyl-2-oxobutanoic acid + L-Glutamate (R01214, EC 2.6.1.42). Catalysed by branched-chain amino acid aminotransferase: BCAT2 (112310188), BCAT1 (112318409).
- L-Aspartate => beta-Alanine. L-Aspartate <=> beta-Alanine + CO2 (R00489, EC 4.1.1.11). Catalysed by sulfinoalanine decarboxylase / aspartate 1-decarboxylase: GADL1 (112309909), CSAD (112318294).
- 3-Aminopropanal => beta-Alanine. 3-Aminopropanal + NAD+ + H2O <=> beta-Alanine + NADH + H+ (R00904, EC 1.2.1.3). Catalysed by aldehyde dehydrogenase (NAD+): ALDH1B1 (112304529), ALDH3A2 (112308456), ALDH16A1 (112310190), ALDH2 (112310397).
- Pantetheine 4'-phosphate <=> Dephospho-CoA. Dephospho-CoA + H2O <=> Pantetheine 4'-phosphate + AMP (R03036, EC 3.6.1.9). Catalysed by ectonucleotide pyrophosphatase/phosphodiesterase family member 1/3: ENPP3 (112297066), ENPP1 (112297067).
- CoA + Apo-[acyl-carrier protein] => Acyl-carrier protein + Adenosine 3',5'-bisphosphate. CoA + Apo-[acyl-carrier protein] <=> Adenosine 3',5'-bisphosphate + Acyl-carrier protein (R01625, EC 2.7.8.-). Catalysed by 4'-phosphopantetheinyl transferase: AASDHPPT (112314349).
- Pantetheine => Pantetheine 4'-phosphate. ATP + Pantetheine <=> ADP + Pantetheine 4'-phosphate (R02971, EC 2.7.1.33). Catalysed by type II pantothenate kinase: PANK2, PANK1, PANK3.
- Pantetheine => Pantothenate. Pantetheine + H2O <=> Pantothenate + Cysteamine (R02973, EC 3.5.1.92). Catalysed by pantetheine hydrolase: VNN2 (112297069), 112297375.
- N-((R)-Pantothenoyl)-L-cysteine => (R)-4'-Phosphopantothenoyl-L-cysteine. ATP + N-((R)-Pantothenoyl)-L-cysteine <=> ADP + (R)-4'-Phosphopantothenoyl-L-cysteine (R04391, EC 2.7.1.33). Catalysed by type II pantothenate kinase: PANK2, PANK1, PANK3.

Modules complete in this genome
- Pyrimidine degradation, uracil => beta-alanine, thymine => 3-aminoisobutanoate (M00046)
- Coenzyme A biosynthesis, pantothenate => CoA (M00120)
